MapMan bin: Protein translocation > chloroplast > inner envelope TIC translocation system > AAA-ATPase motor complex > FtsH12-FtsHi subcomplex > component *(FtsHi5)
Species: Solanum tuberosum
Database: MapMan bin assignment (Mercator4 v7, UniTato)
Identifier: 23.1.3.4.1.5
Parent bin: Protein translocation > chloroplast > inner envelope TIC translocation system > AAA-ATPase motor complex > FtsH12-FtsHi subcomplex

Genes assigned to this bin (1):
- Soltu.DM.02G004240
